Organism: Populus trichocarpa
Source: MapMan bin assignment (PLAZA 5.0)

Genes assigned to this bin (2):
- LOC18100223 (lipid phosphate phosphatase gamma)
- LOC7467612 (lipid phosphate phosphatase gamma)

MapMan bin: Lipid metabolism > glycerolipid biosynthesis > diacylglycerol > phosphatidate phosphatase (LPP-gamma)
Identifier: 5.2.2.3
Parent bin: Lipid metabolism > glycerolipid biosynthesis > diacylglycerol
